A KEGG organism pathway
Organism: Verrucosispora sp. NA02020 (Prokaryotes > Bacteria > Actinomycetota > Micromonospora)
Projected from a reference pathway through KEGG orthologs, so not all of it need apply to this organism.

[Genes]
HUT12_27445: ATP-dependent DNA helicase UvrD2 [K03657; EC 5.6.2.4]
HUT12_27500: ATP-dependent helicase [K03657; EC 5.6.2.4]
pcrA (HUT12_27845): DNA helicase PcrA [K03657; EC 5.6.2.4]
HUT12_04540: exodeoxyribonuclease VII large subunit [K03601; EC 3.1.11.6]
HUT12_04535: exodeoxyribonuclease VII small subunit [K03602; EC 3.1.11.6]
HUT12_22995: single-stranded DNA-binding protein [K03111]
HUT12_26225: single-stranded DNA-binding protein [K03111]
HUT12_31960: single-stranded DNA-binding protein [K03111]
dnaE (HUT12_10745): DNA polymerase III subunit alpha [K02337; EC 2.7.7.7]
dnaN (HUT12_22980): DNA polymerase III subunit beta [K02338; EC 2.7.7.7]
HUT12_25550: MerR family transcriptional regulator [K02338; EC 2.7.7.7]
dnaN (HUT12_32120): DNA polymerase III subunit beta [K02338; EC 2.7.7.7]
HUT12_30845: DNA polymerase III subunit gamma and tau [K02343; EC 2.7.7.7]
holA (HUT12_29260): DNA polymerase III subunit delta [K02340; EC 2.7.7.7]
HUT12_02800: DNA polymerase III subunit delta' [K02341; EC 2.7.7.7]
HUT12_24670: DEDD exonuclease domain-containing protein [K02342; EC 2.7.7.7]
ligA (HUT12_07365): NAD-dependent DNA ligase LigA [K01972; EC 6.5.1.2]

Name of this pathway: Mismatch repair - Verrucosispora sp. NA02020
KEGG pathway ver03430
Class: Genetic Information Processing > Replication and repair
